Organism: Amborella trichopoda
Source: MapMan bin assignment (PLAZA 5.0)

Recombinase (1):
ATR0665G613

DMC1-recruitment protein (1):
ATR0594G137

RAD51c-XRCC3 accessory DSB repair heterodimer (2):
ATR0580G043, ATR0757G033

RPA presynaptic filament assembly factor complex (6):
ATR0177G023, ATR0706G105, ATR0829G214, ATR0598G158, ATR0681G355, ATR0580G323

HOP2-MND1 presynaptic filament stabilization complex (2):
ATR0705G171, ATR0665G168

MapMan bin: Cell cycle organisation > mitosis and meiosis > meiotic recombination > DNA strand exchange
Identifier: 13.3.5.4
Parent bin: Cell cycle organisation > mitosis and meiosis > meiotic recombination
Child terms with annotated genes: Cell cycle organisation > mitosis and meiosis > meiotic recombination > DNA strand exchange > recombinase (DMC1) (1); Cell cycle organisation > mitosis and meiosis > meiotic recombination > DNA strand exchange > DMC1-recruitment protein (BRCA2) (1); Cell cycle organisation > mitosis and meiosis > meiotic recombination > DNA strand exchange > RAD51c-XRCC3 accessory DSB repair heterodimer (2); Cell cycle organisation > mitosis and meiosis > meiotic recombination > DNA strand exchange > RPA presynaptic filament assembly factor complex (6); Cell cycle organisation > mitosis and meiosis > meiotic recombination > DNA strand exchange > HOP2-MND1 presynaptic filament stabilization complex (2)
